One subsystem of Haecon_GEMv03 (haecon-GEM), a genome-scale metabolic model of Haemonchus contortus: 5 reactions and 13 genes.

1. 2-Hydroxyglutarate:(acceptor) 2-oxidoreductase, EC 1.1.99.2
   AKG + FADH2 => 2-hydroxyglutarate + FAD  (cytosol)
   Genes: V3C99_013887

2. butanoyl-CoA:electron-transfer flavoprotein 2,3-oxidoreductase, EC 1.3.99.3
   butyryl-CoA + FAD => crotonyl-CoA + FADH2  (mitochondria)
   Genes: V3C99_011767 or V3C99_014903 or V3C99_014905 or V3C99_014992
   Evidence: PMID 13295225, 3597357

3. (R)-3-Hydroxybutanoate:NAD+ oxidoreductase, EC 1.1.1.30
   (R)-3-hydroxybutanoate + NAD+ <=> acetoacetate + H+ + NADH  (mitochondria)
   Genes: V3C99_003719 or V3C99_003720 or V3C99_007365 or V3C99_007366 or V3C99_007367
   Evidence: PMID 1639787, 3355176, 3705199, 475768, 719045, 7686368, 8608144, 8679568

4. acetyl-CoA:acetoacetyl-CoA C-acetyltransferase (thioester-hydrolysing, carboxymethyl-forming), EC 2.3.3.10
   acetoacetyl-CoA + acetyl-CoA + H2O => CoA + H+ + HMG-CoA  (peroxisome)
   Genes: V3C99_015195
   Evidence: PMID 11087424, 11108725, 1358203, 7893153

5. 2-hydroxybutyrate:NAD+ oxidoreductase, EC 1.1.1.27
   2-hydroxybutyrate + NAD+ <=> 2-oxobutyrate + H+ + NADH  (cytosol)
   Genes: V3C99_013569 or V3C99_013570

Genes: V3C99_013887, V3C99_011767, V3C99_014903, V3C99_014905, V3C99_014992, V3C99_003719, V3C99_003720, V3C99_007365, V3C99_007366, V3C99_007367, V3C99_015195, V3C99_013569, V3C99_013570

Subsystem: Butanoate metabolism